A KEGG organism pathway
Organism: Azospirillum oryzae (Prokaryotes > Bacteria > Alphaproteobacteria > Azospirillum)
Genes are placed on KEGG's reference pathway by orthology. The organism may not use every step.
Only part of this genome's gene assignments is listed here.

## Interactions and regulation (reference wiring, genes placed by orthology)
* Key: -> activation, -| inhibition, => induced expression, =| repressed expression, --- binding, -+- dissociation, ..> indirect effect, -/- lost interaction, ... state change.
* Orthophosphate is linked to HUE56_10290 [phoR] (relation type not given)
* HUE56_10290 [phoR] -> phoB (phosphorylation)
* Potassium cation -> HUE56_02625 [kdpD]
* Acetoacetate is linked to atoS (relation type not given)
* atoS -> atoC (phosphorylation)
* atoC => HUE56_05865 [atoD]/HUE56_08370 [atoD]; HUE56_05860 [atoA]/HUE56_08365 [atoA]; HUE56_08360 [atoE]; HUE56_02380 [ACAT] group (HUE56_02380 [ACAT], HUE56_03245 [ACAT], HUE56_08355 [ACAT], HUE56_13075 [ACAT], HUE56_26860 [ACAT], HUE56_28340 [ACAT])
* Nitrogen is linked to HUE56_17015 [glnL] and HUE56_17025 [ntrY] (relation type not given)
* HUE56_17015 [glnL] -> ntrC (phosphorylation)
* ntrC => glnA/HUE56_03820 [glnA]
* Succinate/(S)-Malate/L-Aspartate is linked to HUE56_22860 [dctB]/HUE56_24305 [dctB] (relation type not given)
* Hydrogen is linked to the complex of HUE56_02745 [hupU] + HUE56_02740 [hupV]/HUE56_05455 [hupV] (relation type not given)
* the complex of HUE56_02745 [hupU] + HUE56_02740 [hupV]/HUE56_05455 [hupV] -> HUE56_02750 [hupT]
* the complex of HUE56_04855 [cheA] group (HUE56_04855 [cheA], HUE56_05285 [cheA], HUE56_12890 [cheA], HUE56_24940 [cheA]) + HUE56_05605 [mcp] group (HUE56_05605 [mcp], HUE56_06655 [mcp], HUE56_07785 [mcp], HUE56_11305 [mcp], HUE56_12880 [mcp], HUE56_15910 [mcp], HUE56_16505 [mcp], HUE56_16660 [mcp], HUE56_18310 [mcp], HUE56_19210 [mcp], HUE56_23895 [mcp], HUE56_26060 [mcp], HUE56_29160 [mcp]) -> cheB group (cheB, HUE56_05270 [cheB], HUE56_08400 [cheB], HUE56_12865 [cheB], HUE56_24935 [cheB], HUE56_01620 [cheBR], HUE56_08110 [cheBR], HUE56_08390 [cheBR]) (phosphorylation)
* cheB group -| HUE56_05605 [mcp] group (demethylation)
* HUE56_04865 [cheR] group (HUE56_04865 [cheR], HUE56_05265 [cheR], HUE56_12875 [cheR], HUE56_24955 [cheR], HUE56_01620 [cheBR], HUE56_08110 [cheBR], HUE56_08390 [cheBR]) -> HUE56_05605 [mcp] group (methylation)
* HUE56_15495 [cckA]/HUE56_16150 [cckA] -> HUE56_05295 [chpT] (phosphorylation)
* HUE56_05295 [chpT] -> HUE56_05245 [ctrA] (phosphorylation)
* HUE56_15020 [pleD] is linked to 3',5'-Cyclic diGMP (relation type not given)
* Succinate/Fumarate is linked to HUE56_19500 [dctS] (relation type not given)
* Tetrathionate is linked to HUE56_02590 [ttrS] (relation type not given)
* Pyruvate -> HUE56_23295 [btsS]
* HUE56_23295 [btsS] -> yehT (phosphorylation)

## Genes
* ccoN (HUE56_22135): cytochrome-c oxidase, cbb3-type subunit I [K00404; EC 7.1.1.9]
* ccoO (HUE56_22130): cytochrome c oxidase cbb3-type subunit II [K00405]
* ccoP (HUE56_22120): cytochrome c oxidase cbb3-type subunit III [K00406]
* petA (HUE56_01870): ubiquinol-cytochrome c reductase iron-sulfur subunit [K00411; EC 7.1.1.8]
* HUE56_01945: cytochrome ubiquinol oxidase subunit I [K00425; EC 7.1.1.7]
* cydB (HUE56_01950): cytochrome d ubiquinol oxidase subunit II [K00426; EC 7.1.1.7]
* HUE56_04865: protein-glutamate O-methyltransferase CheR [K00575; EC 2.1.1.80]
* HUE56_05265: protein-glutamate O-methyltransferase [K00575; EC 2.1.1.80]
* HUE56_12875: protein-glutamate O-methyltransferase [K00575; EC 2.1.1.80]
* HUE56_24955: protein-glutamate O-methyltransferase CheR [K00575; EC 2.1.1.80]
* HUE56_02380: thiolase family protein [K00626; EC 2.3.1.9]
* HUE56_03245: acetyl-CoA C-acyltransferase [K00626; EC 2.3.1.9]
* HUE56_08355: acetyl-CoA C-acetyltransferase [K00626; EC 2.3.1.9]
* HUE56_13075: acetyl-CoA C-acetyltransferase [K00626; EC 2.3.1.9]
* HUE56_26860: acetyl-CoA C-acyltransferase [K00626; EC 2.3.1.9]
* HUE56_28340: acetyl-CoA C-acyltransferase family protein [K00626; EC 2.3.1.9]
* HUE56_18625: [protein-PII] uridylyltransferase [K00990; EC 2.7.7.59]
* HUE56_05865: 3-oxoacid CoA-transferase subunit A [K01034; EC 2.8.3.8, 2.8.3.9]
* HUE56_08370: 3-oxoacid CoA-transferase subunit A [K01034; EC 2.8.3.8, 2.8.3.9]
* HUE56_05860: 3-oxoacid CoA-transferase subunit B [K01035; EC 2.8.3.8, 2.8.3.9]
* HUE56_08365: 3-oxoacid CoA-transferase subunit B [K01035; EC 2.8.3.8, 2.8.3.9]
* HUE56_06030: cellulase family glycosylhydrolase [K01179; EC 3.2.1.4]
* HUE56_24630: cellulase family glycosylhydrolase [K01179; EC 3.2.1.4]
* kdpA (HUE56_28595): potassium-transporting ATPase potassium-binding subunit [K01546]
* kdpB (HUE56_28590): potassium-transporting ATPase subunit KdpB [K01547; EC 7.2.2.6]
* kdpC (HUE56_28585): potassium-transporting ATPase KdpC subunit [K01548]
* HUE56_19795: CoA ester lyase [K01644; EC 4.1.3.34]
* HUE56_03820: glutamine synthetase [K01915; EC 6.3.1.2]
* glnA (HUE56_14855): type I glutamate--ammonia ligase [K01915; EC 6.3.1.2]
* HUE56_17905: SLBB domain-containing protein [K01991]
* HUE56_10285: PstS family phosphate ABC transporter substrate-binding protein [K02040]
* HUE56_08360: TIGR00366 family protein [K02106]
* HUE56_22095: COX15/CtaA family protein [K02259; EC 1.17.99.9]
* dnaA (HUE56_09410): chromosomal replication initiator protein [K02313]
* HUE56_20165: flagellin [K02406]
* HUE56_24525: flagellin [K02406]
* HUE56_04325: nucleotide sugar dehydrogenase [K02472; EC 1.1.1.336]
* HUE56_15020: PleD family two-component system response regulator [K02488; EC 2.7.7.65]
* nifA (HUE56_13425): Nif-specific regulatory protein [K02584]
* rpoN (HUE56_09850): RNA polymerase sigma-54 factor [K03092]
* HUE56_05605: methyl-accepting chemotaxis protein [K03406]
* HUE56_06655: HAMP domain-containing protein [K03406]
* HUE56_07785: methyl-accepting chemotaxis protein [K03406]
* HUE56_11305: methyl-accepting chemotaxis protein [K03406]
* HUE56_12880: HAMP domain-containing protein [K03406]
* HUE56_15910: cache domain-containing protein [K03406]
* HUE56_16505: methyl-accepting chemotaxis protein [K03406]
* HUE56_16660: globin-coupled sensor protein [K03406]
* HUE56_18310: methyl-accepting chemotaxis protein [K03406]
* HUE56_19210: CHASE3 domain-containing protein [K03406]
* HUE56_23895: HAMP domain-containing protein [K03406]
* HUE56_26060: HAMP domain-containing protein [K03406]
* HUE56_29160: methyl-accepting chemotaxis protein [K03406]
* HUE56_04855: chemotaxis protein CheA [K03407; EC 2.7.13.3]
* HUE56_05285: chemotaxis protein CheW [K03407; EC 2.7.13.3]
* HUE56_12890: chemotaxis protein CheA [K03407; EC 2.7.13.3]
* HUE56_24940: response regulator [K03407; EC 2.7.13.3]
* cheB (HUE56_04875): chemotaxis-specific protein-glutamate methyltransferase CheB [K03412; EC 3.1.1.61, 3.5.1.44]
* HUE56_05270: chemotaxis response regulator protein-glutamate methylesterase [K03412; EC 3.1.1.61, 3.5.1.44]
* HUE56_08400: chemotaxis protein CheB [K03412; EC 3.1.1.61, 3.5.1.44]
* HUE56_12865: chemotaxis response regulator protein-glutamate methylesterase [K03412; EC 3.1.1.61, 3.5.1.44]
* HUE56_24935: response regulator [K03412; EC 3.1.1.61, 3.5.1.44]
* cybH (HUE56_02675): Ni/Fe-hydrogenase 1 B-type cytochrome subunit [K03620]
* HUE56_17720: DegQ family serine endoprotease [K04771; EC 3.4.21.107]
* HUE56_18805: DegQ family serine endoprotease [K04771; EC 3.4.21.107]
* HUE56_22810: DegQ family serine endoprotease [K04771; EC 3.4.21.107]
* HUE56_02680: nickel-dependent hydrogenase large subunit [K06281; EC 1.12.99.6]
* HUE56_02685: hydrogenase small subunit [K06282; EC 1.12.99.6]
* uraH (HUE56_27275): hydroxyisourate hydrolase [K07127; EC 3.5.2.17]
* msrP (HUE56_02325): methionine sulfoxide reductase catalytic subunit [K07147; EC 1.8.-.-]
* HUE56_10290: PAS domain-containing protein [K07636; EC 2.7.13.3]
* HUE56_02625: sensor histidine kinase KdpD [K07646; EC 2.7.13.3]
* HUE56_24870: sensor histidine kinase [K07649; EC 2.7.13.3]
* phoB (HUE56_10265): phosphate regulon transcriptional regulator PhoB [K07657]
* HUE56_17015: PAS domain-containing protein [K07708; EC 2.7.13.3]
* atoS (HUE56_08380): two-component system sensor histidine kinase AtoS [K07710; EC 2.7.13.3]
* ntrC (HUE56_17020): two-component system, NtrC family, nitrogen regulation response regulator GlnG [K07712]
* atoC (HUE56_08375): two-component system, NtrC family, response regulator AtoC [K07714]
* HUE56_06690: multidrug efflux RND transporter permease subunit [K07788]
* HUE56_29025: copper-binding protein [K07810]
* oxlT (HUE56_14500): MFS transporter, OFA family, oxalate/formate antiporter [K08177]
* oxlT (HUE56_27175): MFS transporter, OFA family, oxalate/formate antiporter [K08177]
* oxlT (HUE56_27230): MFS transporter, OFA family, oxalate/formate antiporter [K08177]
* oxlT (HUE56_27440): MFS transporter, OFA family, oxalate/formate antiporter [K08177]
* ttrA (HUE56_02610): tetrathionate reductase subunit A [K08357]
* nrfD (HUE56_02605): tetrathionate reductase subunit C [K08359]
* ddpX (HUE56_10190): D-alanyl-D-alanine dipeptidase [K08641; EC 3.4.13.22]
* HUE56_12120: cache domain-containing protein [K08738]
* HUE56_27850: cytochrome c family protein [K08738]
* HUE56_22860: sensor histidine kinase [K10125; EC 2.7.13.3]
* HUE56_24305: sensor histidine kinase [K10125; EC 2.7.13.3]
* HUE56_08475: fatty acid desaturase [K10255; EC 1.14.19.23, 1.14.19.45]
* HUE56_22390: sigma-54-dependent Fis family transcriptional regulator [K10912]
* HUE56_28945: GAF domain-containing protein [K11354; EC 2.7.13.3]
* HUE56_07090: TRAP transporter substrate-binding protein [K11688]
* dctP (HUE56_12500): TRAP transporter substrate-binding protein DctP [K11688]
* HUE56_25465: TRAP transporter substrate-binding protein [K11688]
* HUE56_02635: TRAP transporter small permease [K11689]
* HUE56_22510: TRAP transporter small permease subunit [K11689]
* HUE56_26020: TRAP transporter small permease [K11689]
* HUE56_22505: TRAP transporter large permease [K11690]
* HUE56_19500: PAS domain S-box protein [K11711; EC 2.7.13.3]
* HUE56_18010: outer membrane protein [K12340]
* HUE56_02590: PhnD/SsuA/transferrin family substrate-binding protein [K13040; EC 2.7.13.3]
* HUE56_05245: response regulator transcription factor [K13584]
* HUE56_15495: response regulator [K13587; EC 2.7.13.3]
* HUE56_16150: PAS domain S-box protein [K13587; EC 2.7.13.3]
* HUE56_05295: hypothetical protein [K13588]
* HUE56_17025: PAS domain-containing sensor histidine kinase [K13598; EC 2.7.13.3]
* HUE56_01620: PAS domain-containing protein [K13924; EC 2.1.1.80, 3.1.1.61]
* HUE56_08110: PAS domain-containing protein [K13924; EC 2.1.1.80, 3.1.1.61]
* HUE56_08390: PAS domain-containing protein [K13924; EC 2.1.1.80, 3.1.1.61]
* HUE56_10100: stimulus-sensing domain-containing protein [K14980; EC 2.7.13.3]
* HUE56_26900: HAMP domain-containing histidine kinase [K14980; EC 2.7.13.3]
* HUE56_04290: ActS/PrrB/RegB family redox-sensitive histidine kinase [K15011; EC 2.7.13.3]
* HUE56_23765: HAMP domain-containing histidine kinase [K15011; EC 2.7.13.3]
* HUE56_02750: PAS domain-containing protein [K19661; EC 2.7.13.3]
* HUE56_01625: PAS domain S-box protein [K20975; EC 2.7.13.3]
* HUE56_04230: response regulator [K20975; EC 2.7.13.3]
* HUE56_17815: PAS domain S-box protein [K20975; EC 2.7.13.3]
* HUE56_18740: response regulator [K20975; EC 2.7.13.3]
* HUE56_24585: hybrid sensor histidine kinase/response regulator [K20975; EC 2.7.13.3]
* HUE56_26830: PAS domain-containing protein [K20975; EC 2.7.13.3]
* HUE56_02745: HupU protein [K23548; EC 1.12.99.6]
* HUE56_02740: nickel-dependent hydrogenase large subunit [K23549; EC 1.12.99.6]
* HUE56_05455: nickel-dependent hydrogenase large subunit [K23549; EC 1.12.99.6]
* HUE56_09955: low molecular weight phosphotyrosine protein phosphatase [K25307; EC 3.1.3.48]
* HUE56_23295: sensor histidine kinase [K27882; EC 2.7.13.3]
* yehT (HUE56_23290): two-component system, LytTR family, low-concentration pyruvate response regulator [K27883]

This pathway is Two-component system - Azospirillum oryzae.
KEGG pathway aoz02020
Class: Environmental Information Processing > Signal transduction
